N(7)-methylguanine-tRNA biosynthesis in Pseudomonas palleroniana

Class: tRNA modification. Proteins placed by automatic annotation (unreviewed entries).

Member: tRNA (guanine(46)-N(7))-methyltransferase (EC 2.1.1.33). Genes: trmB (C9383_21815, A0A1H5LCL7)
  guanosine(46) in tRNA + S-adenosyl-L-methionine = N(7)-methylguanosine(46) in tRNA + S-adenosyl-L-homocysteine [RHEA:42708]
